One subsystem of 61622 (GEMsforTrophicLevels), a genome-scale metabolic model of Rhinopithecus roxellana: 65 reactions and 26 genes.

1. HMR_3925, EC 1.5.1.34
   dihydrobiopterin + H+ + NADH <=> NAD+ + tetrahydrobiopterin  (cytosol)
   Genes: QDPR
   Evidence: PMID 7317032

2. HMR_4654, EC 1.5.1.3
   folate + NADH <=> dihydrofolate + NAD+  (cytosol)
   Genes: DHFR2 or LOC104670790 or ENSRROG00000029028 or DHFR or LOC104675180
   Evidence: PMID 15153070, 1631094, 6882460

3. HMR_4332, EC 1.5.1.3
   dihydrofolate + H+ + NADH <=> NAD+ + THF  (cytosol)
   Genes: DHFR2 or LOC104670790 or ENSRROG00000029028 or DHFR or LOC104675180
   Evidence: PMID 15153070, 1631094, 6882460

4. HMR_3972
   formaldehyde + THF => 5,10-methylene-THF + H2O  (cytosol)

5. HMR_4442, EC 1.5.1.5
   5,10-methenyl-THF + NADPH <=> 5,10-methylene-THF + NADP+  (cytosol)
   Genes: MTHFD1
   Evidence: PMID 12937168, 14597174, 15033905, 16171773, 23838, 3053686, 8218174

6. HMR_4446, EC 1.5.1.20
   5,10-methylene-THF + 2 H+ + NADPH => 5-methyl-THF + NADP+  (cytosol)
   Genes: MTHFR
   Evidence: PMID 7920641

7. HMR_4448, EC 1.5.1.20
   5,10-methylene-THF + 2 H+ + NADH => 5-methyl-THF + NAD+  (cytosol)
   Genes: MTHFR
   Evidence: PMID 1119805, 2383427

8. HMR_8144, EC 1.5.1.5
   5,10-methenyl-THF + NADH <=> 5,10-methylene-THF + NAD+  (cytosol)
   Genes: MTHFD1

9. HMR_4333, EC 1.5.1.3
   dihydrofolate + H+ + NADPH <=> NADP+ + THF  (cytosol)
   Genes: DHFR2 or LOC104670790 or ENSRROG00000029028 or DHFR or LOC104675180
   Evidence: PMID 15153070, 16171773, 1631094, 6882460, 962851

10. HMR_4338, EC 3.5.4.9, 6.3.4.3
   ATP + formate + THF => 10-formyl-THF + ADP + Pi  (cytosol)
   Genes: MTHFD1
   Evidence: PMID 12024029, 16171773, 3053686

11. HMR_4336, EC 1.5.1.6
   10-formyl-THF + H2O + NADP+ => CO2 + H+ + NADPH + THF  (cytosol)
   Genes: ALDH1L2 or ALDH1L1
   Evidence: PMID 10204077, 12065246, 2733692, 3196754

12. HMR_8108, EC 6.3.2.17
   4 ATP + 4 glutamate + THF => 4 ADP + 4 H+ + pentaglutamyl-folate(THF) + 4 Pi  (cytosol)
   Genes: FPGS

13. HMR_8109, EC 6.3.2.17
   ATP + glutamate + pentaglutamyl-folate(THF) => ADP + H+ + hexaglutamyl-folate(THF) + Pi  (cytosol)
   Genes: FPGS

14. HMR_8110, EC 6.3.2.17
   ATP + glutamate + hexaglutamyl-folate(THF) => ADP + H+ + heptaglutamyl-folate(THF) + Pi  (cytosol)
   Genes: FPGS

15. HMR_4503, EC 3.5.4.9
   10-formyl-THF + H+ <=> 5,10-methenyl-THF + H2O  (cytosol)
   Genes: MTHFD1
   Evidence: PMID 12937168, 16171773, 3053686

16. HMR_3929, EC 4.3.1.4
   5,10-methenyl-THF + NH3 <=> 5-formiminotetrahydrofolate + H+  (cytosol)
   Genes: FTCD
   Evidence: PMID 10673422, 10773664, 14697341, 15272307, 7050870

17. HMR_7908, EC 6.3.2.17
   10-formyl-THF + 4 ATP + 4 glutamate => 10-formyl-THF-glu(5) + 4 ADP + 4 H+ + 4 Pi  (cytosol)
   Genes: FPGS

18. HMR_7910, EC 6.3.2.17
   10-formyl-THF-glu(5) + ATP + glutamate => 10-formyl-THF-glu(6) + ADP + H+ + Pi  (cytosol)
   Genes: FPGS

19. HMR_7912, EC 6.3.2.17
   10-formyl-THF-glu(6) + ATP + glutamate => 10-formyl-THF-glu(7) + ADP + H+ + Pi  (cytosol)
   Genes: FPGS

20. HMR_4655, EC 1.5.1.3
   folate + NADPH <=> dihydrofolate + NADP+  (cytosol)
   Genes: DHFR2 or LOC104670790 or ENSRROG00000029028 or DHFR or LOC104675180
   Evidence: PMID 15153070, 16171773, 1631094, 4396284, 6882460, 962851

21. HMR_8105, EC 6.3.2.17
   4 ATP + dihydrofolate + 4 glutamate => 4 ADP + 4 H+ + pentaglutamyl-folate(DHF) + 4 Pi  (cytosol)
   Genes: FPGS

22. HMR_8106, EC 6.3.2.17
   ATP + glutamate + pentaglutamyl-folate(DHF) => ADP + H+ + hexaglutamyl-folate(DHF) + Pi  (cytosol)
   Genes: FPGS

23. HMR_8107, EC 6.3.2.17
   ATP + glutamate + hexaglutamyl-folate(DHF) => ADP + H+ + heptaglutamyl-folate(DHF) + Pi  (cytosol)
   Genes: FPGS

24. HMR_4656, EC 1.5.1.3
   folate + NADPH => dihydrofolate + NADP+  (mitochondria)
   Genes: DHFR2 or LOC104670790 or ENSRROG00000029028 or DHFR or LOC104675180
   Evidence: PMID 15153070, 16171773, 1631094, 4396284, 6882460, 962851

25. HMR_4335, EC 1.5.1.3
   dihydrofolate + H+ + NADPH <=> NADP+ + THF  (mitochondria)
   Genes: DHFR2 or LOC104670790 or ENSRROG00000029028 or DHFR or LOC104675180
   Evidence: PMID 15153070, 16171773, 1631094, 6882460, 962851

26. HMR_3923, EC 1.8.1.4, 2.1.2.10
   glycine + NAD+ + THF => 5,10-methylene-THF + CO2 + H+ + NADH + NH3  (mitochondria)
   Genes: (LOC104678448 or ENSRROG00000038669) and AMT and LOC104657668 and DLD
   Evidence: PMID 7916605

27. HMR_4440, EC 1.5.1.15
   5,10-methenyl-THF + NADH <=> 5,10-methylene-THF + NAD+  (mitochondria)
   Genes: MTHFD2 or MTHFD2L
   Evidence: PMID 12024029, 1392622, 16171773, 3258307, 8218174

28. HMR_4444, EC 1.5.1.5
   5,10-methenyl-THF + NADPH <=> 5,10-methylene-THF + NADP+  (mitochondria)
   Genes: MTHFD2 or MTHFD1L or MTHFD1
   Evidence: PMID 12937168, 14597174, 15033905, 16171773, 23838, 3053686, 8218174

29. HMR_4340, EC 3.5.4.9, 6.3.4.3
   ATP + formate + THF => 10-formyl-THF + ADP + Pi  (mitochondria)
   Genes: MTHFD2 or MTHFD1L or MTHFD2L
   Evidence: PMID 12024029, 16171773, 3053686

30. HMR_4505, EC 3.5.4.9
   10-formyl-THF + H+ <=> 5,10-methenyl-THF + H2O  (mitochondria)
   Genes: MTHFD2 or MTHFD1L or MTHFD2L
   Evidence: PMID 12937168, 16171773, 3053686

31. HMR_4665, EC 2.1.2.10
   5,10-methenyl-THF + H2O => 5-formyl-THF + H+  (mitochondria)
   Genes: (LOC104678448 or ENSRROG00000038669) and AMT and LOC104657668 and DLD
   Evidence: PMID 7916605

32. HMR_4666, EC 6.3.3.2
   5-formyl-THF + ATP => 5,10-methenyl-THF + ADP + Pi  (mitochondria)
   Genes: LOC104678092
   Evidence: PMID 12207015, 12764149, 8522195

33. HMR_7909, EC 6.3.2.17
   10-formyl-THF + 4 ATP + 4 glutamate => 10-formyl-THF-glu(5) + 4 ADP + 4 H+ + 4 Pi  (mitochondria)
   Genes: FPGS

34. HMR_7911, EC 6.3.2.17
   10-formyl-THF-glu(5) + ATP + glutamate => 10-formyl-THF-glu(6) + ADP + H+ + Pi  (mitochondria)
   Genes: FPGS

35. HMR_7913, EC 6.3.2.17
   10-formyl-THF-glu(6) + ATP + glutamate => 10-formyl-THF-glu(7) + ADP + H+ + Pi  (mitochondria)
   Genes: FPGS

36. HMR_8115, EC 6.3.2.17
   4 ATP + 4 glutamate + THF => 4 ADP + 4 H+ + pentaglutamyl-folate(THF) + 4 Pi  (mitochondria)
   Genes: FPGS

37. HMR_8116, EC 6.3.2.17
   ATP + glutamate + pentaglutamyl-folate(THF) => ADP + H+ + hexaglutamyl-folate(THF) + Pi  (mitochondria)
   Genes: FPGS

38. HMR_8117, EC 6.3.2.17
   ATP + glutamate + hexaglutamyl-folate(THF) => ADP + H+ + heptaglutamyl-folate(THF) + Pi  (mitochondria)
   Genes: FPGS

39. HMR_8112, EC 6.3.2.17
   4 ATP + dihydrofolate + 4 glutamate => 4 ADP + 4 H+ + pentaglutamyl-folate(DHF) + 4 Pi  (mitochondria)
   Genes: FPGS

40. HMR_8113, EC 6.3.2.17
   ATP + glutamate + pentaglutamyl-folate(DHF) => ADP + H+ + hexaglutamyl-folate(DHF) + Pi  (mitochondria)
   Genes: FPGS

41. HMR_8114, EC 6.3.2.17
   ATP + glutamate + hexaglutamyl-folate(DHF) => ADP + H+ + heptaglutamyl-folate(DHF) + Pi  (mitochondria)
   Genes: FPGS

42. 5-Formyltetrahydrofolate:L-Glutamate N-Formiminotransferase, EC 2.1.2.5
   5-formyl-THF + glutamate => H+ + THF + N-formyl-L-glutamate  (cytosol)
   Genes: FTCD

43. HMR_7145, EC 4.1.99.18
   GTP + H2O => cPMP + PPi  (cytosol)
   Genes: MOCS1

44. HMR_7146
   cPMP + 7 H+ + 8 NADPH + 2 PAPS => 8 H2O + molybdopterin + 8 NADP+ + 2 PAP  (cytosol)
   Genes: MOCS2 or ENSRROG00000042125

45. HMR_7147, EC 2.7.7.75
   ATP + H+ + molybdopterin => adenylated molybdopterin + PPi  (cytosol)
   Genes: GPHN

46. HMR_7922, EC 3.4.19.9
   10-formyl-THF-glu(7) + H2O => 10-formyl-THF-glu(6) + glutamate  (extracellular)
   Genes: GGH

47. HMR_7921, EC 3.4.19.9
   10-formyl-THF-glu(6) + H2O => 10-formyl-THF-glu(5) + glutamate  (extracellular)
   Genes: GGH

48. HMR_7920, EC 3.4.19.9
   10-formyl-THF-glu(5) + 4 H2O => 10-formyl-THF + 4 glutamate  (extracellular)
   Genes: GGH

49. HMR_7925, EC 3.4.19.9
   10-formyl-THF-glu(7) + H2O => 10-formyl-THF-glu(6) + glutamate  (lysosome)
   Genes: GGH

50. HMR_7919, EC 3.4.19.9
   10-formyl-THF-glu(6) + H2O => 10-formyl-THF-glu(5) + glutamate  (lysosome)
   Genes: GGH

51. HMR_7916, EC 3.4.19.9
   10-formyl-THF-glu(5) + 4 H2O => 10-formyl-THF + 4 glutamate  (lysosome)
   Genes: GGH

52. HMR_8139, EC 3.4.19.9
   H2O + heptaglutamyl-folate(DHF) => glutamate + hexaglutamyl-folate(DHF)  (extracellular)
   Genes: GGH

53. HMR_8135, EC 3.4.19.9
   H2O + hexaglutamyl-folate(DHF) => glutamate + pentaglutamyl-folate(DHF)  (extracellular)
   Genes: GGH

54. HMR_8129, EC 3.4.19.9
   4 H2O + pentaglutamyl-folate(DHF) => dihydrofolate + 4 glutamate  (extracellular)
   Genes: GGH

55. HMR_8140, EC 3.4.19.9
   H2O + heptaglutamyl-folate(DHF) => glutamate + hexaglutamyl-folate(DHF)  (lysosome)
   Genes: GGH

56. HMR_8136, EC 3.4.19.9
   H2O + hexaglutamyl-folate(DHF) => glutamate + pentaglutamyl-folate(DHF)  (lysosome)
   Genes: GGH

57. HMR_8130, EC 3.4.19.9
   4 H2O + pentaglutamyl-folate(DHF) => dihydrofolate + 4 glutamate  (lysosome)
   Genes: GGH

58. HMR_8141, EC 3.4.19.9
   H2O + heptaglutamyl-folate(THF) => glutamate + hexaglutamyl-folate(THF)  (extracellular)
   Genes: GGH

59. HMR_8137, EC 3.4.19.9
   H2O + hexaglutamyl-folate(THF) => glutamate + pentaglutamyl-folate(THF)  (extracellular)
   Genes: GGH

60. HMR_8132, EC 3.4.19.9
   4 H2O + pentaglutamyl-folate(THF) => 4 glutamate + THF  (extracellular)
   Genes: GGH

61. HMR_8142, EC 3.4.19.9
   H2O + heptaglutamyl-folate(THF) => glutamate + hexaglutamyl-folate(THF)  (lysosome)
   Genes: GGH

62. HMR_8138, EC 3.4.19.9
   H2O + hexaglutamyl-folate(THF) => glutamate + pentaglutamyl-folate(THF)  (lysosome)
   Genes: GGH

63. HMR_8133, EC 3.4.19.9
   4 H2O + pentaglutamyl-folate(THF) => 4 glutamate + THF  (lysosome)
   Genes: GGH

64. HMR_8143, EC 6.3.3.2
   5-formyl-THF + ATP => 5,10-methenyl-THF + ADP + Pi  (cytosol)
   Genes: LOC104678092

65. HMR_8758, EC 1.5.1.6
   formate + NAD+ => CO2 + NADH  (cytosol)
   Genes: ALDH1L2 or ALDH1L1

Genes: LOC104678448, ENSRROG00000038669, AMT, LOC104657668, DLD, QDPR, FTCD, DHFR2, LOC104670790, ENSRROG00000029028, DHFR, LOC104675180, ALDH1L2, ALDH1L1, MTHFD1, MTHFD2, MTHFD1L, MTHFD2L, MTHFR, LOC104678092, MOCS1, MOCS2, ENSRROG00000042125, GPHN, FPGS, GGH

Subsystem: Folate metabolism